Organism: Roseovarius halotolerans. Proteins placed by automatic annotation (unreviewed entries).

Sub-pathway: L-ornithine and urea from L-arginine
Step 1 of 1: arginase (EC 3.5.3.1). Genes: arcA_1 (ROH8110_02229, A0A1X6Z8B9)
  L-arginine + H2O = urea + L-ornithine [RHEA:20569]

Pathway: urea cycle (nitrogen metabolism) in Roseovarius halotolerans.
